Organism: Calamus simplicifolius
Source: MapMan bin assignment (PLAZA 5.0)

Genes assigned to this bin (5):
CALSI_Maker00037766, CALSI_Maker00037612, CALSI_Maker00032388, CALSI_Maker00031856, CALSI_Maker00036260

MapMan bin: Vesicle trafficking > endocytic trafficking > endocytic recycling > regulatory protein (EHD)
Identifier: 22.4.4.1
Parent bin: Vesicle trafficking > endocytic trafficking > endocytic recycling
